Porphyrin metabolism - Phreatobacter aquaticus
KEGG pathway paqt00860
Organism: Phreatobacter aquaticus (Prokaryotes > Bacteria > Alphaproteobacteria > Phreatobacter)
Projected from a reference pathway through KEGG orthologs, so not all of it need apply to this organism.
Only part of this genome's gene assignments is listed here.
Class: Metabolism > Metabolism of cofactors and vitamins

Heme biosynthesis, plants and bacteria, glutamate => heme (module M00121, partly present)
(1) L-Glutamate => L-Glutamyl-tRNA(Glu). tRNA(Glu) + L-Glutamate + ATP <=> L-Glutamyl-tRNA(Glu) + Diphosphate + AMP (R05578, EC 6.1.1.17). Catalysed by glutamyl-tRNA synthetase: E8L99_17900.
(2) L-Glutamyl-tRNA(Glu) => (S)-4-Amino-5-oxopentanoate. Reaction R04109.
(3) (S)-4-Amino-5-oxopentanoate => 5-Aminolevulinate. 5-Aminolevulinate <=> (S)-4-Amino-5-oxopentanoate (R02272, EC 5.4.3.8). Catalysed by glutamate-1-semialdehyde 2,1-aminomutase: E8L99_21550.
(4) 5-Aminolevulinate => Porphobilinogen. 2 5-Aminolevulinate <=> Porphobilinogen + 2 H2O (R00036, EC 4.2.1.24). Catalysed by porphobilinogen synthase: hemB (E8L99_14235).
(5) Porphobilinogen => Hydroxymethylbilane. 4 Porphobilinogen + H2O <=> Hydroxymethylbilane + 4 Ammonia (R00084, EC 2.5.1.61). Catalysed by hydroxymethylbilane synthase: hemC (E8L99_05495).
(6) Hydroxymethylbilane => Uroporphyrinogen III. Hydroxymethylbilane <=> Uroporphyrinogen III + H2O (R03165, EC 4.2.1.75). Catalysed by uroporphyrinogen-III synthase: E8L99_05500.
(7) Uroporphyrinogen III => Coproporphyrinogen III. Uroporphyrinogen III <=> Coproporphyrinogen III + 4 CO2 (R03197, EC 4.1.1.37). Catalysed by uroporphyrinogen decarboxylase: E8L99_05580.
(8) Coproporphyrinogen III => Protoporphyrinogen IX. Coproporphyrinogen III + Oxygen <=> Protoporphyrinogen IX + 2 CO2 + 2 H2O (R03220, EC 1.3.3.3). Catalysed by coproporphyrinogen III oxidase: hemF (E8L99_12175). Alternatively: Coproporphyrinogen III + 2 S-Adenosyl-L-methionine <=> Protoporphyrinogen IX + 2 CO2 + 2 L-Methionine + 2 5'-Deoxyadenosine (R06895, EC 1.3.98.3). Catalysed by oxygen-independent coproporphyrinogen III oxidase: hemN (E8L99_22890).
(9) Protoporphyrinogen IX => Protoporphyrin. Protoporphyrinogen IX + 3 Acceptor <=> Protoporphyrin + 3 Reduced acceptor (R12605, EC 1.3.99.-). Catalysed by protoporphyrinogen IX oxidase: hemJ (E8L99_05575).
(10) Protoporphyrin => Heme. Protoporphyrin + Fe2+ <=> Heme + 2 H+ (R00310, EC 4.98.1.1). Catalysed by protoporphyrin/coproporphyrin ferrochelatase: E8L99_03960.

Siroheme biosynthesis, glutamyl-tRNA => siroheme (module M00846, partly present)
(1) L-Glutamyl-tRNA(Glu) => (S)-4-Amino-5-oxopentanoate. Reaction R04109.
(2) (S)-4-Amino-5-oxopentanoate => 5-Aminolevulinate. Reaction R02272 (E8L99_21550), as in step 3 of module M00121.
(3) 5-Aminolevulinate => Porphobilinogen. Reaction R00036 (hemB), as in step 4 of module M00121.
(4) Porphobilinogen => Hydroxymethylbilane. Reaction R00084 (hemC), as in step 5 of module M00121.
(5) Hydroxymethylbilane => Uroporphyrinogen III. Reaction R03165 (E8L99_05500), as in step 6 of module M00121.
(6) Uroporphyrinogen III => Precorrin 2. 2 S-Adenosyl-L-methionine + Uroporphyrinogen III <=> 2 S-Adenosyl-L-homocysteine + Precorrin 2 (R03194, EC 2.1.1.107). Catalysed by uroporphyrin-III C-methyltransferase / precorrin-2 dehydrogenase / sirohydrochlorin ferrochelatase: cobA (E8L99_17375).
(7) Precorrin 2 => Sirohydrochlorin. Precorrin 2 + NAD+ <=> Sirohydrochlorin + NADH + H+ (R03947, EC 1.3.1.76). Catalysed by uroporphyrin-III C-methyltransferase / precorrin-2 dehydrogenase / sirohydrochlorin ferrochelatase: cobA.
(8) Sirohydrochlorin => Siroheme. Siroheme + 2 H+ <=> Fe2+ + Sirohydrochlorin (R02864, EC 4.99.1.4). Catalysed by uroporphyrin-III C-methyltransferase / precorrin-2 dehydrogenase / sirohydrochlorin ferrochelatase: cobA.

Further reactions
  Hydrogenobyrinate a,c diamide => Cob(II)yrinate a,c diamide. Hydrogenobyrinate a,c diamide + Cobalt ion + ATP + H2O <=> Cob(II)yrinate a,c diamide + Orthophosphate + ADP + H+ (R05227, EC 6.6.1.2). Catalysed by cobaltochelatase CobS: cobS (E8L99_03775); cobaltochelatase CobT: cobT (E8L99_03765).
  Cob(II)yrinate a,c diamide => Adenosyl cobyrinate a,c diamide. 2 ATP + 2 Cob(II)yrinate a,c diamide + [Reduced NADPH---hemoprotein reductase] <=> 2 Triphosphate + 2 Adenosyl cobyrinate a,c diamide + [Oxidized NADPH---hemoprotein reductase] (R12184, EC 2.5.1.17). Catalysed by cob(I)alamin adenosyltransferase: E8L99_18605.
  Dimethylbenzimidazole => N1-(5-Phospho-alpha-D-ribosyl)-5,6-dimethylbenzimidazole. Nicotinate D-ribonucleotide + Dimethylbenzimidazole <=> Nicotinate + N1-(5-Phospho-alpha-D-ribosyl)-5,6-dimethylbenzimidazole + H+ (R04148, EC 2.4.2.21). Catalysed by nicotinate-nucleotide--dimethylbenzimidazole phosphoribosyltransferase: cobT (E8L99_13410).
  Adenosine-GDP-cobinamide + alpha-Ribazole => Cobamide coenzyme. Cobamide coenzyme + GMP <=> Adenosine-GDP-cobinamide + alpha-Ribazole (R05223, EC 2.7.8.26). Catalysed by adenosylcobinamide-GDP ribazoletransferase: cobS (E8L99_13405).
  Coproporphyrin III => Fe-coproporphyrin III. Fe-coproporphyrin III + 2 H+ <=> Coproporphyrin III + Fe2+ (R11329, EC 4.99.1.9). Catalysed by protoporphyrin/coproporphyrin ferrochelatase: E8L99_03960.
  Glycine => 5-Aminolevulinate. Succinyl-CoA + Glycine <=> 5-Aminolevulinate + CoA + CO2 (R00830, EC 2.3.1.37). Catalysed by 5-aminolevulinate synthase: hemA (E8L99_05885).
  Cob(II)yrinate a,c diamide => Cob(I)yrinate a,c diamide. 2 Cob(II)yrinate a,c diamide + Reduced FMN <=> 2 Cob(I)yrinate a,c diamide + FMN + 2 H+ (R05218, EC 1.16.8.-). Catalysed by cob(II)yrinic acid a,c-diamide reductase: E8L99_20620.
  Cob(I)yrinate a,c diamide => Adenosyl cobyrinate a,c diamide. Cob(I)yrinate a,c diamide + ATP <=> Adenosyl cobyrinate a,c diamide + Triphosphate (R05220, EC 2.5.1.17). Catalysed by cob(I)alamin adenosyltransferase: E8L99_18605.
  Uroporphyrinogen I => Coproporphyrinogen I. Uroporphyrinogen I <=> Coproporphyrinogen I + 4 CO2 (R04972, EC 4.1.1.37). Catalysed by uroporphyrinogen decarboxylase: E8L99_05580.
  Fe2+ => Fe3+. Oxygen + 4 Fe2+ + 4 H+ <=> 4 Fe3+ + 2 H2O (R00078, EC 1.16.3.1). Catalysed by bacterioferritin: bfr (E8L99_11080).
  Heme => Heme O. Heme + H2O + trans,trans-Farnesyl diphosphate <=> Heme O + Diphosphate (R07411, EC 2.5.1.141). Catalysed by heme o synthase: E8L99_09670.
  Heme O => Heme A. Heme O + H2O + 2 Acceptor <=> Heme A + 2 Reduced acceptor (R07412, EC 1.17.99.9). Catalysed by heme a synthase: E8L99_19150.
  Heme => Biliverdin-IX-delta + Fe2+. Heme + 3 Reduced acceptor + 3 Oxygen <=> Biliverdin-IX-delta + CO + Fe2+ + 3 Acceptor + 3 H2O (R11816, EC 1.14.99.58). Catalysed by heme oxygenase (biliverdin-IX-beta and delta-forming): E8L99_08405.
  Heme => Biliverdin-IX-beta + Fe2+. Heme + 3 Reduced acceptor + 3 Oxygen <=> Biliverdin-IX-beta + CO + Fe2+ + 3 Acceptor + 3 H2O (R11817, EC 1.14.99.58). Catalysed by heme oxygenase (biliverdin-IX-beta and delta-forming): E8L99_08405.
  Cob(I)alamin => Cobamide coenzyme. ATP + Cob(I)alamin <=> Triphosphate + Cobamide coenzyme (R01492, EC 2.5.1.17). Catalysed by cob(I)alamin adenosyltransferase: E8L99_18605.
  Cobinamide => Adenosyl cobinamide. ATP + Cobinamide <=> Triphosphate + Adenosyl cobinamide (R07268, EC 2.5.1.17). Catalysed by cob(I)alamin adenosyltransferase: E8L99_18605.
